AGORA2 Acinetobacter guillouiae KCTC 23200: Benzoate degradation
Organism: Acinetobacter guillouiae KCTC 23200
11 reactions and 22 genes.

- Muconolactone ⇌ 5-Oxo-4,5-dihydrofuran-2-acetate in the cytosol. 2-Oxo-2,5-dihydrofuran-5-acetate delta3-delat2-isomerase (EC 5.3.3.4), encoded by TR14_RS22865.
- 5-Oxo-4,5-dihydrofuran-2-acetate + H2O → 3-Oxoadipate + H+ in the cytosol. 3-oxoadipate enol-lactone hydrolase (EC 3.1.1.24), encoded by TR14_RS07315 or TR14_RS21825 or TR14_RS03830.
- 2-Hydroxymuconate ⇌ 4-Oxalocrotonate in the cytosol. 4-oxalocrotonate tautomerase (EC 5.3.2.6), encoded by TR14_RS16470.
- Protocatechuate + O2 → 3-Carboxy-cis,cis-muconate + 2 H+ in the cytosol. protocatechuate 3,4-dioxygenase (EC 1.13.11.3), encoded by TR14_RS21845 or TR14_RS21840.
- 2-Carboxy-2,5-dihydro-5-oxofuran-2-acetate ⇌ 3-Carboxy-cis,cis-muconate + H+ in the cytosol. 2-Carboxy-2,5-dihydro-5-oxofuran-2-acetate lyase (decyclizing) (EC 5.5.1.2), encoded by TR14_RS21820.
- benzoate + H+ + NADH + O2 → cis-1,2-dihydroxycyclohexa-3,5-diene-1-carboxylate + NAD+ in the cytosol. benzoate 1,2-dioxygenase (EC 1.14.12.10), encoded by (TR14_RS16295 or TR14_RS03935 or TR14_RS18880) or (TR14_RS03880 or TR14_RS16300 or TR14_RS03930 or TR14_RS18875).
- cis-1,2-dihydroxycyclohexa-3,5-diene-1-carboxylate + NAD+ → Catechol + CO2 + H+ + NADH in the cytosol. 1,2-dihydrodihydroxybenzoate dehydrogenase (EC 1.3.1.25), encoded by TR14_RS18890.
- Catechol + O2 → cis,cis-Muconate + H+ in the cytosol. catechol 1,2-dioxygenase (EC 1.13.11.1), encoded by TR14_RS18870 or TR14_RS02500 or TR14_RS20350.
- cis,cis-Muconate + H+ ⇌ mucolactone in the cytosol. muconate cycloisomerase (EC 5.5.1.1), encoded by TR14_RS22870.
- benzoate + H+ + NADPH + O2 → cis-1,2-dihydroxycyclohexa-3,5-diene-1-carboxylate + NADP+ in the cytosol. Benzoate 1,2-dioxygenase, NADP (EC 1.14.12.10), encoded by (TR14_RS03935 or TR14_RS16295 or TR14_RS18880) or (TR14_RS03880 or TR14_RS18875 or TR14_RS03930 or TR14_RS16300).
- 2-Carboxy-2,5-dihydro-5-oxofuran-2-acetate + H+ → 5-Oxo-4,5-dihydrofuran-2-acetate + CO2 in the cytosol. 4-carboxymuconolactone decarboxylase (EC 4.1.1.44), encoded by TR14_RS21835 or TR14_RS19200.

Genes: TR14_RS22865, TR14_RS16470, TR14_RS21845, TR14_RS21840, TR14_RS16295, TR14_RS03935, TR14_RS18880, TR14_RS03880, TR14_RS16300, TR14_RS03930, TR14_RS18875, TR14_RS18890, TR14_RS18870, TR14_RS02500, TR14_RS20350, TR14_RS21835, TR14_RS19200, TR14_RS22870, TR14_RS07315, TR14_RS21825, TR14_RS03830, TR14_RS21820